L-tryptophan biosynthesis in Neisseria weixii

Class: Amino-acid biosynthesis. Proteins placed by automatic annotation (unreviewed entries).

Sub-pathway: L-tryptophan from chorismate
Step 1 of 5: anthranilate synthase (EC 4.1.3.27). Genes: trpE (EGK74_01220, A0A3N4NA51)
  chorismate + L-glutamine = anthranilate + pyruvate + L-glutamate + H(+) [RHEA:21732]
Step 2 of 5: anthranilate phosphoribosyltransferase (EC 2.4.2.18). Genes: trpD (EGK74_01465, A0A3N4NG64)
  N-(5-phospho-beta-D-ribosyl)anthranilate + diphosphate = 5-phospho-alpha-D-ribose 1-diphosphate + anthranilate [RHEA:11768]
Step 3 of 5: phosphoribosylanthranilate isomerase (EC 5.3.1.24). Genes: trpF (EGK74_03075, A0A3N4N137)
  N-(5-phospho-beta-D-ribosyl)anthranilate = 1-(2-carboxyphenylamino)-1-deoxy-D-ribulose 5-phosphate [RHEA:21540]
Step 4 of 5: indole-3-glycerol-phosphate synthase (EC 4.1.1.48). Genes: trpC (EGK74_06945, A0A3N4MT12)
  1-(2-carboxyphenylamino)-1-deoxy-D-ribulose 5-phosphate + H(+) = (1S,2R)-1-C-(indol-3-yl)glycerol 3-phosphate + CO2 + H2O [RHEA:23476]
Step 5 of 5: tryptophan synthase (EC 4.2.1.20). Genes: trpB (EGK74_06395, A0A3N4N0U9), trpA (EGK74_05060, A0A3N4N123), trpB (EGK74_03065, A0A3N4NE80)
  (1S,2R)-1-C-(indol-3-yl)glycerol 3-phosphate + L-serine = D-glyceraldehyde 3-phosphate + L-tryptophan + H2O [RHEA:10532]
